DNA replication in Melittangium boletus DSM 14713

Class: Genetic information processing. Proteins placed by automatic annotation (unreviewed entries).

Member: ribonucleoside-diphosphate reductase (EC 1.17.4.1). Genes: MEBOL_004898 (A0A250II58), MEBOL_004899 (A0A250IKH8)
  a 2'-deoxyribonucleoside 5'-diphosphate + [thioredoxin]-disulfide + H2O = a ribonucleoside 5'-diphosphate + [thioredoxin]-dithiol [RHEA:23252]
